Organism: Nocardia brasiliensis ATCC 700358 HUJEG-1, genome GCF_000250675.2 (Actinomycetota); 1 of 9 orthologous groups of one pathway present.

- LpxP, Palmitoleoyl-ACP: Kdo2-lipid-IV acyltransferase (COG1560; EC 2.3.1.242): O3I_RS29075 (WP_014986591.1, 339 aa)
Not found in this genome: LpxA (COG1043), LpxC (COG0774), LpxD (COG1044), LpxB (COG0763), LpxK (COG1663), KdsA (COG2877), KdsB (COG1212), KdtA (COG1519)

Pathway or system: Lipid A biosynthesis.
